One subsystem of EMBL GEMs Microbacterium esteraromaticum B Mb 05 01, a genome-scale metabolic model of Microbacterium esteraromaticum B Mb 05 01: 69 reactions and 73 genes.
The model file names no subsystems; reactions are grouped by the subsystem or pathway that their identifiers have in BiGG, VMH, KEGG or MetaCyc, so a group may be only a fragment of its pathway.

1. 2 Phosphoglycolate transport inout via proton symport
   H+ [extracellular space] + 2-Phosphoglycolate [extracellular space] <=> 2-Phosphoglycolate [cytosol] + H+ [cytosol]

2. 5 Methylthio D ribose transport inout via proton symport
   5-Methylthio-D-ribose [extracellular space] + H+ [extracellular space] <=> 5-Methylthio-D-ribose [cytosol] + H+ [cytosol]

3. 4 aminobenzoate extracellular to cytosol
   4-Aminobenzoate [extracellular space] <=> 4-Aminobenzoate [cytosol]

4. Adenosine transport in via proton symport
   Adenosine [extracellular space] + H+ [extracellular space] => Adenosine [cytosol] + H+ [cytosol]
   Genes: WP_087129596.1

5. L-arabinose transport via proton symport
   L-Arabinose [extracellular space] + H+ [extracellular space] <=> L-Arabinose [cytosol] + H+ [cytosol]

6. L asparagine reversible transport via proton symport
   L-Asparagine [extracellular space] + H+ [extracellular space] <=> L-Asparagine [cytosol] + H+ [cytosol]

7. Calcium transport inout via proton antiporter
   Calcium [cytosol] + H+ [extracellular space] <=> H+ [cytosol] + Calcium [extracellular space]

8. Cadmium transport out via ABC system, EC 3.6.3.46
   ATP [cytosol] + Cadmium [cytosol] + H2O [cytosol] => ADP [cytosol] + H+ [cytosol] + Phosphate [cytosol] + Cadmium [extracellular space]
   Genes: WP_087129639.1 or WP_087131691.1 or WP_087132777.1

9. Cadminum transport out via antiport
   Cadmium [cytosol] + H+ [extracellular space] + Potassium [extracellular space] => H+ [cytosol] + Potassium [cytosol] + Cadmium [extracellular space]
   Genes: WP_087131270.1

10. Choline transport via ABC system
   ATP [cytosol] + H2O [cytosol] + Choline [extracellular space] => ADP [cytosol] + Choline [cytosol] + H+ [cytosol] + Phosphate [cytosol]
   Genes: WP_087132030.1 and WP_087132032.1 and WP_087132035.1 and WP_087132037.1

11. Choline sulfate transport in via ABC system
   ATP [cytosol] + H2O [cytosol] + Choline sulfate [extracellular space] => ADP [cytosol] + H+ [cytosol] + Phosphate [cytosol] + Choline sulfate [cytosol]

12. Chloride transport via proton antiport (2:1) (periplasm)
   H+ [cytosol] + 2 Chloride [extracellular space] <=> 2 Chloride [cytosol] + H+ [extracellular space]

13. COAt
   Coenzyme A [extracellular space] <=> Coenzyme A [cytosol]

14. Cytosine transport in via proton symport
   Cytosine [extracellular space] + H+ [extracellular space] => Cytosine [cytosol] + H+ [cytosol]
   Genes: WP_087129596.1 or WP_087129979.1

15. Diacetyl transport out via proton antiport
   H+ [extracellular space] + Diacetyl [cytosol] => H+ [cytosol] + Diacetyl [extracellular space]

16. Dipeptide transport via ABC system  cgly
   ATP [cytosol] + H2O [cytosol] + Cys-Gly [extracellular space] => ADP [cytosol] + Cys-Gly [cytosol] + H+ [cytosol] + Phosphate [cytosol]
   Genes: WP_087129993.1 and WP_087129994.1 and WP_087129995.1 and WP_087129997.1

17. Iron (II) transport via ABC system
   ATP [cytosol] + H2O [cytosol] + Fe2+ [extracellular space] => ADP [cytosol] + Fe2+ [cytosol] + H+ [cytosol] + Phosphate [cytosol]
   Genes: WP_087132537.1 or WP_087132706.1 or (WP_087133136.1 and WP_087133154.1)

18. Iron (III) transport via ABC system, EC 3.6.3.30
   ATP [cytosol] + H2O [cytosol] + Fe3+ [extracellular space] => ADP [cytosol] + Fe3+ [cytosol] + H+ [cytosol] + Phosphate [cytosol]
   Genes: WP_087133136.1 and WP_087133154.1

19. Ferric iron uptake, plasma membrane
   Fe3+ [extracellular space] => Fe3+ [cytosol]
   Genes: WP_087130871.1 and WP_087130872.1 and WP_087130873.1

20. Folate transport via proton simport
   H+ [extracellular space] + Folate [extracellular space] <=> H+ [cytosol] + Folate [cytosol]

21. D-galacturonate transport via proton symport, reversible
   D-Galacturonate [extracellular space] + H+ [extracellular space] <=> D-Galacturonate [cytosol] + H+ [cytosol]
   Genes: WP_087130074.1

22. D-glucose transport via ABC system, EC 3.6.3.17
   ATP [cytosol] + H2O [cytosol] + D-Glucose [extracellular space] => ADP [cytosol] + D-Glucose [cytosol] + H+ [cytosol] + Phosphate [cytosol]
   Genes: WP_087129440.1 and WP_087132226.1 and WP_087132279.1

23. D-gluconate transport via proton symport, reversible
   D-Gluconate [extracellular space] + H+ [extracellular space] <=> D-Gluconate [cytosol] + H+ [cytosol]

24. D-glucuronate transport via proton symport, reversible
   D-Glucuronate [extracellular space] + H+ [extracellular space] <=> D-Glucuronate [cytosol] + H+ [cytosol]
   Genes: WP_087130074.1

25. L-glutamine transport via ABC system, EC 3.6.3.21
   ATP [cytosol] + H2O [cytosol] + L-Glutamine [extracellular space] => ADP [cytosol] + L-Glutamine [cytosol] + H+ [cytosol] + Phosphate [cytosol]
   Genes: WP_087132457.1 and WP_087133210.1 and WP_087133211.1 and WP_087133212.1

26. L-glutamate transport via ABC system, EC 3.6.3.21
   ATP [cytosol] + H2O [cytosol] + L-Glutamate [extracellular space] => ADP [cytosol] + L-Glutamate [cytosol] + H+ [cytosol] + Phosphate [cytosol]
   Genes: WP_087132456.1 and WP_087132457.1

27. L glutamate transport via proton symport  reversible
   L-Glutamate [extracellular space] + H+ [extracellular space] <=> L-Glutamate [cytosol] + H+ [cytosol]
   Genes: WP_087133037.1

28. Glucan transport via ATP transporter
   ATP [cytosol] + H2O [cytosol] + Beta-1,3/1,4-glucan (Barley, n=6, Glc beta1->3,4 Glc) [extracellular space] => ADP [cytosol] + H+ [cytosol] + Phosphate [cytosol] + Beta-1,3/1,4-glucan (Barley, n=6, Glc beta1->3,4 Glc) [cytosol]

29. Glucan transport via ATP transporter
   ATP [cytosol] + H2O [cytosol] + Beta-1,3/1,4-glucan (Barley, n=4, Glc beta1->3,4 Glc) [extracellular space] => ADP [cytosol] + H+ [cytosol] + Phosphate [cytosol] + Beta-1,3/1,4-glucan (Barley, n=4, Glc beta1->3,4 Glc) [cytosol]

30. Glycine betaine transport via proton symport, reversible
   Glycine betaine [extracellular space] + H+ [extracellular space] <=> Glycine betaine [cytosol] + H+ [cytosol]

31. Hexadecanoate transport via proton symport
   H+ [periplasm] + Hexadecanoate (n-C16:0) [periplasm] => H+ [cytosol] + Hexadecanoate (n-C16:0) [cytosol]
   Genes: WP_087129668.1

32. Hexanesulfonate transport via ABC system
   ATP [cytosol] + H2O [cytosol] + Hexanesulfonate [extracellular space] => ADP [cytosol] + H+ [cytosol] + Phosphate [cytosol] + Hexanesulfonate [cytosol]

33. Inosine transport in via proton symport
   H+ [extracellular space] + Inosine [extracellular space] => H+ [cytosol] + Inosine [cytosol]
   Genes: WP_087129596.1

34. Lactose transport via ABC system (import)
   ATP [cytosol] + H2O [cytosol] + Lactose [extracellular space] => ADP [cytosol] + H+ [cytosol] + Lactose [cytosol] + Phosphate [cytosol]
   Genes: WP_087132191.1 and WP_087132192.1 and WP_087132193.1

35. L LACt3
   L-Lactate [cytosol] + H+ [extracellular space] => H+ [cytosol] + L-Lactate [extracellular space]
   Genes: WP_087132834.1

36. Laminoribiose transport via ABC-transporter
   ATP [cytosol] + H2O [cytosol] + Laminaribiose [extracellular space] => ADP [cytosol] + H+ [cytosol] + Phosphate [cytosol] + Laminaribiose [cytosol]

37. Maltose transport via ABC system, EC 3.6.3.19
   ATP [cytosol] + H2O [cytosol] + Maltose [extracellular space] => ADP [cytosol] + H+ [cytosol] + Maltose [cytosol] + Phosphate [cytosol]
   Genes: WP_087129440.1 and WP_087132226.1 and WP_087132279.1

38. MALTHPabc
   ATP [cytosol] + H2O [cytosol] + Maltoheptaose [extracellular space] => ADP [cytosol] + H+ [cytosol] + Maltoheptaose [cytosol] + Phosphate [cytosol]
   Genes: WP_087129440.1 and WP_087132226.1 and WP_087132279.1

39. L-methionine transport via ABC system
   ATP [cytosol] + H2O [cytosol] + L-Methionine [extracellular space] => ADP [cytosol] + H+ [cytosol] + L-Methionine [cytosol] + Phosphate [cytosol]
   Genes: (WP_087131429.1 and WP_087131431.1 and WP_087132968.1) or (WP_087131431.1 and WP_087131434.1 and WP_087132997.1)

40. L methionine S oxide transport via ABC system
   ATP [cytosol] + H2O [cytosol] + L Methionine S oxide [extracellular space] => ADP [cytosol] + H+ [cytosol] + Phosphate [cytosol] + L Methionine S oxide [cytosol]
   Genes: WP_087131429.1 and WP_087131431.1 and WP_087132968.1

41. Magnesium transport in/out via permease (no H+)
   Magnesium [extracellular space] => Magnesium [cytosol]
   Genes: WP_087129642.1 or WP_087130675.1 or WP_087132843.1

42. Mannitol transport via PEP:Pyr PTS
   Phosphoenolpyruvate [cytosol] + D-Mannitol [extracellular space] => D-Mannitol 1-phosphate [cytosol] + Pyruvate [cytosol]

43. Manganese transport in via proton symport
   H+ [extracellular space] + Mn2+ [extracellular space] => H+ [cytosol] + Mn2+ [cytosol]
   Genes: WP_087132153.1

44. Nitrate transport in via nitrite antiport
   Nitrite [cytosol] + Nitrate [extracellular space] => Nitrate [cytosol] + Nitrite [extracellular space]
   Genes: WP_087133019.1

45. O-antigen unit (O5) translocase
   H+ [periplasm] + Undecaprenyl diphosphate galactose-rhamnose-mannose-abequose-acetyl [cytosol] => H+ [cytosol] + Undecaprenyl diphosphate galactose-rhamnose-mannose-abequose-acetyl [periplasm]

46. O-antigen unit (O5) translocase
   Undecaprenyl diphosphate galactose-rhamnose-mannose-abequose-acetyl [periplasm] => Undecaprenyl diphosphate galactose-rhamnose-mannose-abequose-acetyl [extracellular space]

47. Phosphate transport via ABC system, EC 3.6.3.27
   ATP [cytosol] + H2O [cytosol] + Phosphate [extracellular space] => ADP [cytosol] + H+ [cytosol] + 2 Phosphate [cytosol]
   Genes: WP_087129459.1

48. L-proline transport via ABC system
   ATP [cytosol] + H2O [cytosol] + L-Proline [extracellular space] => ADP [cytosol] + H+ [cytosol] + Phosphate [cytosol] + L-Proline [cytosol]
   Genes: (WP_087132086.1 and WP_087132089.1 and WP_087132092.1) or (WP_087132030.1 and WP_087132032.1 and WP_087132035.1 and WP_087132037.1)

49. L-serine transport via ABC system (periplasm)
   ATP [cytosol] + H2O [cytosol] + L-Serine [periplasm] => ADP [cytosol] + H+ [cytosol] + Phosphate [cytosol] + L-Serine [cytosol]
   Genes: WP_087130468.1 and WP_087130469.1 and WP_087130470.1 and WP_087130471.1 and WP_087131098.1

50. SKMt2
   H+ [extracellular space] + Shikimate [extracellular space] <=> H+ [cytosol] + Shikimate [cytosol]
   Genes: WP_087130528.1

51. Sulfate transport in via proton symport
   H+ [extracellular space] + Sulfate [extracellular space] => H+ [cytosol] + Sulfate [cytosol]
   Genes: WP_087129920.1 or WP_087129945.1

52. Taurine transport via ABC system, EC 3.6.3.36
   ATP [cytosol] + H2O [cytosol] + Taurine [extracellular space] => ADP [cytosol] + H+ [cytosol] + Phosphate [cytosol] + Taurine [cytosol]

53. Thymine transport inout via proton symport
   H+ [extracellular space] + Thymine [extracellular space] <=> H+ [cytosol] + Thymine [cytosol]

54. L threonine reversible transport via proton symport
   H+ [extracellular space] + L-Threonine [extracellular space] <=> H+ [cytosol] + L-Threonine [cytosol]
   Genes: WP_087132935.1

55. Trehalose  transport via ABC system
   ATP [cytosol] + H2O [cytosol] + Trehalose [extracellular space] => ADP [cytosol] + H+ [cytosol] + Phosphate [cytosol] + Trehalose [cytosol]
   Genes: WP_087129440.1 and WP_087132226.1 and WP_087132279.1

56. Uracil transport in via proton symport
   H+ [extracellular space] + Uracil [extracellular space] => H+ [cytosol] + Uracil [cytosol]
   Genes: WP_087132814.1

57. Xylotriose ABC transport
   ATP [cytosol] + H2O [cytosol] + Xylotriose [extracellular space] => ADP [cytosol] + H+ [cytosol] + Phosphate [cytosol] + Xylotriose [cytosol]

58. D-xylose transport via ABC system
   ATP [cytosol] + H2O [cytosol] + D-Xylose [extracellular space] => ADP [cytosol] + H+ [cytosol] + Phosphate [cytosol] + D-Xylose [cytosol]
   Genes: WP_087129440.1 and WP_087132226.1 and WP_087132279.1

59. Xylobiose ABC transport
   ATP [cytosol] + H2O [cytosol] + Xylobiose [extracellular space] => ADP [cytosol] + H+ [cytosol] + Phosphate [cytosol] + Xylobiose [cytosol]

60. Butanediol transport inout via proton symport
   H+ [extracellular space] + R R 2 3 Butanediol [extracellular space] => H+ [cytosol] + R R 2 3 Butanediol [cytosol]

61. R R  butanediol transport
   R R 2 3 Butanediol [cytosol] <=> R R 2 3 Butanediol [extracellular space]

62. Citrate transport in via Zn complex
   Citrate [extracellular space] + H+ [extracellular space] + Zinc [extracellular space] => Citrate [cytosol] + H+ [cytosol] + Zinc [cytosol]

63. Zinc transport out via antiport
   Zinc [cytosol] + H+ [extracellular space] + Potassium [extracellular space] => H+ [cytosol] + Potassium [cytosol] + Zinc [extracellular space]
   Genes: WP_087131270.1

64. Cobalt transport via ABC system
   ATP [cytosol] + H2O [cytosol] + Co2+ [extracellular space] => ADP [cytosol] + Co2+ [cytosol] + H+ [cytosol] + Phosphate [cytosol]
   Genes: (WP_087132198.1 and WP_087132975.1) or (WP_087132974.1 and WP_087132975.1)

65. Cobalt (Co+2) transport via diffusion (extracellular to cytoplasm)
   Co2+ [cytosol] <=> Co2+ [extracellular space]
   Genes: WP_087129642.1

66. Copper transport via ABC system, EC 3.6.3.4
   ATP [cytosol] + H2O [cytosol] + Cu2+ [extracellular space] => ADP [cytosol] + Cu2+ [cytosol] + H+ [cytosol] + Phosphate [cytosol]
   Genes: WP_087129939.1

67. Copper export via ATPase, EC 3.6.3.4
   ATP [cytosol] + Cu2+ [cytosol] + H2O [cytosol] => ADP [cytosol] + H+ [cytosol] + Phosphate [cytosol] + Cu2+ [extracellular space]
   Genes: WP_017791819.1 or WP_029153853.1 or WP_087129939.1 or WP_087130035.1 or WP_087132773.1

68. D-ribose transport via ABC system, EC 3.6.3.17
   ATP [cytosol] + H2O [cytosol] + D-Ribose [extracellular space] => ADP [cytosol] + H+ [cytosol] + Phosphate [cytosol] + D-Ribose [cytosol]
   Genes: (WP_087129440.1 and WP_087132226.1 and WP_087132279.1) or (WP_087130044.1 and WP_087131380.1 and WP_087132217.1 and WP_087132239.1) or (WP_087131380.1 and WP_087132217.1 and WP_087132239.1 and WP_087133055.1)

69. D ribose transport out via ABC system
   ATP [cytosol] + H2O [cytosol] + D-Ribose [cytosol] => ADP [cytosol] + H+ [cytosol] + Phosphate [cytosol] + D-Ribose [extracellular space]
   Genes: WP_087130044.1 and WP_087131380.1 and WP_087132217.1 and WP_087132239.1

Genes: WP_087129596.1, WP_087129639.1, WP_087131691.1, WP_087132777.1, WP_087131270.1, WP_087132030.1, WP_087132032.1, WP_087132035.1, WP_087132037.1, WP_087132198.1, WP_087132975.1, WP_087132974.1, WP_087129642.1, WP_087129979.1, WP_087129939.1, WP_017791819.1, WP_029153853.1, WP_087130035.1, WP_087132773.1, WP_087129993.1, WP_087129994.1, WP_087129995.1, WP_087129997.1, WP_087132537.1, WP_087132706.1, WP_087133136.1, WP_087133154.1, WP_087130871.1, WP_087130872.1, WP_087130873.1, WP_087130074.1, WP_087129440.1, WP_087132226.1, WP_087132279.1, WP_087132457.1, WP_087133210.1, WP_087133211.1, WP_087133212.1, WP_087132456.1, WP_087133037.1, WP_087129668.1, WP_087132191.1, WP_087132192.1, WP_087132193.1, WP_087132834.1, WP_087131429.1, WP_087131431.1, WP_087132968.1, WP_087131434.1, WP_087132997.1, WP_087130675.1, WP_087132843.1, WP_087132153.1, WP_087133019.1, WP_087129459.1, WP_087132086.1, WP_087132089.1, WP_087132092.1, WP_087130044.1, WP_087131380.1, WP_087132217.1, WP_087132239.1, WP_087133055.1, WP_087130468.1, WP_087130469.1, WP_087130470.1, WP_087130471.1, WP_087131098.1, WP_087130528.1, WP_087129920.1, WP_087129945.1, WP_087132935.1, WP_087132814.1

Subsystem: Transport